# Sulfur relay system - Alteromonas pelagimontana
KEGG pathway apel04122
Organism: Alteromonas pelagimontana (Prokaryotes > Bacteria > other Gammaproteobacteria > Alteromonas)
Projected from a reference pathway through KEGG orthologs, so not all of it need apply to this organism.
Class: Genetic Information Processing > Folding, sorting and degradation

Ubiquitin and ubiquitin-like proteins (Ubls) are signalling messengers that control many cellular functions, such as cell proliferation, apoptosis, and DNA repair. It is suggested that Ub-protein modification evolved from prokaryotic sulfurtransfer systems. Molybdenum cofactor (Moco) and thiamin are sulfur-containing cofactors whose biosynthesis includes a key sulfur transfer step that uses unique sulfur carrier proteins, MoaD and ThiS. Ubiquitin, MoaD, and ThiS are all structurally related proteins whose C-termini are activated through adenylation by homologous E1-like enzymes. s2T biosynthesis may share similar chemistry with Moco and thiamin synthesis. In Saccharomyces cerevisiae, Urm1 and Uba4 function as part of a ubl protein conjugation system, though they have sequence homology to bacterial sulfur-transfer enzymes and the ability to function in sulfur transfer.

Interactions and regulation (reference wiring, genes placed by orthology)
Key: -> activation, -| inhibition, => induced expression, =| repressed expression, --- binding, -+- dissociation, ..> indirect effect, -/- lost interaction, ... state change.
CA267_015340 [iscS] -> CA267_000115 [TST]/CA267_018900 [TST]
CA267_015340 [iscS] -> tusA
tusA -> tusD
tusD -> tusC; CA267_000265 [tusE]
CA267_000265 [tusE] -> mnmA (binding/association)
moaD --- moeB
moaD -> CA267_017095 [MOCS2B]
CA267_015340 [iscS] -> moeB
CA267_000260 [tusB] -> tusC
thiS -> CA267_010245 [thiF]

Genes
CA267_015340: IscS subfamily cysteine desulfurase [K04487; EC 2.8.1.7]
CA267_000115: sulfurtransferase [K01011; EC 2.8.1.1, 2.8.1.2]
CA267_018900: sulfurtransferase [K01011; EC 2.8.1.1, 2.8.1.2]
tusA (CA267_009010): sulfurtransferase TusA [K04085; EC 2.8.1.-]
CA267_000260: hypothetical protein [K07237]
tusC (CA267_000255): sulfurtransferase complex subunit TusC [K07236]
tusD (CA267_000250): sulfurtransferase complex subunit TusD [K07235; EC 2.8.1.-]
CA267_000265: TusE/DsrC/DsvC family sulfur relay protein [K11179; EC 2.8.1.-]
mnmA (CA267_017490): tRNA 2-thiouridine(34) synthase MnmA [K00566; EC 2.8.1.13]
CA267_017095: molybdenum cofactor biosynthesis protein MoaE [K03635; EC 2.8.1.12]
moaA (CA267_002785): GTP 3',8-cyclase MoaA [K03639; EC 4.1.99.22]
moaD (CA267_017090): molybdopterin synthase sulfur carrier subunit [K03636]
moeB (CA267_017075): molybdopterin-synthase adenylyltransferase MoeB [K21029; EC 2.7.7.80]
moaC (CA267_017085): cyclic pyranopterin monophosphate synthase MoaC [K03637; EC 4.6.1.17]
moaB (CA267_017080): molybdenum cofactor biosynthesis protein B [K03638; EC 2.7.7.75]
thiS (CA267_010240): sulfur carrier protein ThiS [K03154]
CA267_010245: HesA/MoeB/ThiF family protein [K03148; EC 2.7.7.73]
